AMP biosynthesis via salvage pathway in Pseudoclavibacter caeni

Class: Purine metabolism. Proteins placed by automatic annotation (unreviewed entries).

Sub-pathway: AMP from ADP
Step 1 of 1: adenylate kinase (EC 2.7.4.3). Genes: adk (F8O02_07565, A0A7C8FPI3)
  AMP + ATP = 2 ADP [RHEA:12973]
